Tetrahydrofolate biosynthesis in Prevotella intermedia

Class: Cofactor biosynthesis. Proteins placed by automatic annotation (unreviewed entries).

Sub-pathway: 2-amino-4-hydroxy-6-hydroxymethyl-7,8-dihydropteridine diphosphate from 7,8-dihydroneopterin triphosphate
Step 3 of 4: dihydroneopterin aldolase (EC 4.1.2.25). Genes: folB (D2S45_00805, A0A2G8IBG3)
  7,8-dihydroneopterin = 6-hydroxymethyl-7,8-dihydropterin + glycolaldehyde [RHEA:10540]

Sub-pathway: 5,6,7,8-tetrahydrofolate from 7,8-dihydrofolate
Step 1 of 1: dihydrofolate reductase (EC 1.5.1.3). Genes: D2S45_10735 (A0A3R7XK13)
  (6S)-5,6,7,8-tetrahydrofolate + NADP(+) = 7,8-dihydrofolate + NADPH + H(+) [RHEA:15009]

Not placed at a step:
Other members. Genes: folK (D2S45_00605, A0A3R7YNC7), D2S45_00770 (A0A3R8G7T6)
